Urea degradation in Actinoplanes teichomyceticus

Class: Nitrogen metabolism. Proteins placed by automatic annotation (unreviewed entries).

Sub-pathway: CO(2) and NH(3) from urea (urease route)
Step 1 of 1: urease (EC 3.5.1.5). Genes: ureC (FHX34_104499, A0A561VRE6), ureA (FHX34_104497, A0A561VRF1), ureB (FHX34_104498, A0A561VRJ4)
  urea + 2 H2O + H(+) = hydrogencarbonate + 2 NH4(+) [RHEA:20557]
